Lipoprotein biosynthesis (N-acyl transfer) in Kosakonia quasisacchari

Class: Protein modification. Proteins placed by automatic annotation (unreviewed entries).

Member: apolipoprotein N-acyltransferase (EC 2.3.1.269). Genes: lnt (E0L21_01335, A0A4R0HV42)
  N-terminal S-1,2-diacyl-sn-glyceryl-L-cysteinyl-[lipoprotein] + a glycerophospholipid = N-acyl-S-1,2-diacyl-sn-glyceryl-L-cysteinyl-[lipoprotein] + a 2-acyl-sn-glycero-3-phospholipid + H(+) [RHEA:48228]
